Focal adhesion - Caretta caretta (Loggerhead turtle)
KEGG pathway ccay04510
Organism: Caretta caretta (Loggerhead turtle) (Eukaryotes > Animals > Reptiles > Testudines)
Derived from the reference map by orthology, which does not show that the pathway is active here.
Class: Cellular Processes > Cellular community - eukaryotes

Cell-matrix adhesions play essential roles in important biological processes including cell motility, cell proliferation, cell differentiation, regulation of gene expression and cell survival. At the cell-extracellular matrix contact points, specialized structures are formed and termed focal adhesions, where bundles of actin filaments are anchored to transmembrane receptors of the integrin family through a multi-molecular complex of junctional plaque proteins. Some of the constituents of focal adhesions participate in the structural link between membrane receptors and the actin cytoskeleton, while others are signalling molecules, including different protein kinases and phosphatases, their substrates, and various adapter proteins. Integrin signaling is dependent upon the non-receptor tyrosine kinase activities of the FAK and src proteins as well as the adaptor protein functions of FAK, src and Shc to initiate downstream signaling events. These signalling events culminate in reorganization of the actin cytoskeleton; a prerequisite for changes in cell shape and motility, and gene expression. Similar morphological alterations and modulation of gene expression are initiated by the binding of growth factors to their respective receptors, emphasizing the considerable crosstalk between adhesion- and growth factor-mediated signalling.

Interactions and regulation (reference wiring, genes placed by orthology)
* Key: -> activation, -| inhibition, => induced expression, =| repressed expression, --- binding, -+- dissociation, ..> indirect effect, -/- lost interaction, ... state change.
* VWF group (VWF, THBS1, THBS3, COMP, THBS2, THBS4, LAMC1, LAMB1, LAMA1, LAMA2, FN1, COL1A1, COL1A2, COL2A1, COL4A2, COL4A1, COL4A3, COL4A4, COL4A6, COL4A5, COL6A6, COL6A3, COL6A1, COL6A2, COL9A3, COL9A2, COL9A1, LAMA3, LAMA4, LAMB2, LAMB3, LAMB4, LAMC2, LAMC3, CHAD, RELN, SPP1, VTN, TNXB, TNC, TNR, TNN, IBSP, 125631019 [COL6A], 125639428 [LAMB2]) -> the complex of ITGB1 group (ITGB1, ITGB3, ITGB4, ITGB5, ITGB6, ITGB7, ITGB8) + ITGA2B group (ITGA2B, ITGA1, ITGA2, ITGA3, ITGA4, ITGA5, ITGA6, ITGAV, ITGA7, ITGA8, ITGA9, ITGA10, ITGA11)
* FLNA/FLNB --- the complex of ITGB1 group + ITGA2B group
* ZYX --- ACTN4/ACTN1; ACTG1 group (ACTG1, ACTL8, ACTBL2, ACTRT3, ACTB, 125631072 [ACTB_G1], 125643424 [ACTB_G1], 125643988 [ACTB_G1], 125644321 [ACTB_G1])
* ACTN4/ACTN1 --- the complex of ITGB1 group + ITGA2B group
* VASP --- the complex of ITGB1 group + ITGA2B group; ACTG1 group
* EMP2 --- ITGB1 group
* ITGB1 group --- CAV1/CAV2/CAV3; PRKCA/PRKCB/PRKCG
* ITGB1 group -> SRC; PTK2
* CAV1/CAV2/CAV3 -> FGR/FYN
* FGR/FYN -> SHC1 group (SHC1, SHC2, SHC3, SHC4) (phosphorylation)
* SHC1 group -> GRB2
* GRB2 -> SOS1/SOS2
* SOS1/SOS2 -> HRAS
* HRAS -> PIK3CD group (PIK3CD, PIK3CA, PIK3CB, PIK3R2, PIK3R1, PIK3R3, 125628531 [PIK3CA_B_D]); RAF1
* PIK3CD group is linked to ILK, PDPK1, AKT2/AKT3/AKT1 and VAV2/VAV1/VAV3 via Phosphatidylinositol-3,4,5-trisphosphate
* PDPK1 phosphorylates AKT2/AKT3/AKT1
* AKT2/AKT3/AKT1 -| GSK3B (phosphorylation)
* GSK3B -| CTNNB1 (phosphorylation)
* CTNNB1 => CCND1/CCND2/CCND3
* ILK --- PXN
* ILK phosphorylates AKT2/AKT3/AKT1
* PXN --- the complex of ITGB1 group + ITGA2B group; VCL; PARVB/PARVG/PARVA
* PXN ..> ACTG1 group
* PARVB/PARVG/PARVA --- the complex of ITGB1 group + ITGA2B group; ILK; ACTG1 group
* VCL --- ACTN4/ACTN1; TLN1/TLN2; ACTG1 group
* TLN1/TLN2 --- the complex of ITGB1 group + ITGA2B group
* VAV2/VAV1/VAV3 -> RAC1/RAC2/RAC3
* RAC1/RAC2/RAC3 -> PAK1 group (PAK1, PAK2, PAK3, PAK4, PAK5, PAK6)
* RAC1/RAC2/RAC3 ..> MAPK10/MAPK8/MAPK9 (phosphorylation)
* RAC1/RAC2/RAC3 -> ACTG1 group (indirect effect)
* PAK1 group phosphorylates RAF1 and MAP2K1
* PAK1 group -| MYLK3 group (MYLK3, MYLK2, MYLK4, MYLK, 125626614 [MYLK]) (phosphorylation)
* MYLK3 group -> MYL2 group (MYL2, MYL5, MYL7, MYL9, MYL10, MYL11, 125632341 [MYL12], 125632342 [MYL12]) (phosphorylation)
* MYL2 group -> ACTG1 group
* RAF1 phosphorylates MAP2K1
* RAF1 -| BAD (phosphorylation)
* MAP2K1 phosphorylates MAPK1/MAPK3
* MAP2K1 -| BAD (phosphorylation)
* MAPK1/MAPK3 phosphorylates ELK1 and BCL2
* ELK1 => CCND1/CCND2/CCND3; BIRC2/XIAP
* MAPK10/MAPK8/MAPK9 phosphorylates JUN
* JUN => CCND1/CCND2/CCND3
* PRKCA/PRKCB/PRKCG -> PTK2 (phosphorylation)
* PTK2 -> PIK3CD group; GRB2
* PTK2 phosphorylates SRC, RASGRF1 and BCAR1
* PTK2 -> SHC1 group; PXN (phosphorylation)
* PTK2 ..> CAPN2
* RASGRF1 -> RHOA/125628424 [RHOA]
* RHOA/125628424 [RHOA] -> DIAPH1; ROCK1/ROCK2; PIP5K1C/PIP5K1B/125625566 [PIP5K]
* ROCK1/ROCK2 phosphorylates MYL2 group
* ROCK1/ROCK2 -| PPP1CC group (PPP1CC, PPP1CB, PPP1CA, PPP1R12B, PPP1R12C) (phosphorylation)
* PPP1CC group -| MYL2 group (dephosphorylation)
* DIAPH1 ..> ACTG1 group
* PIP5K1C/PIP5K1B/125625566 [PIP5K] is linked to VCL and ACTG1 group via 1-Phosphatidyl-D-myo-inositol 4,5-bisphosphate
* SRC phosphorylates ARHGAP35/ARHGAP5
* ARHGAP35/ARHGAP5 -| RHOA/125628424 [RHOA]
* CAPN2 -| TLN1/TLN2
* BCAR1 -> CRKL/CRK/125638297 [CRK]
* CRKL/CRK/125638297 [CRK] -> DOCK1; RAPGEF1; PXN
* RAPGEF1 -> RAP1A/RAP1B
* RAP1A/RAP1B -> MAPK10/MAPK8/MAPK9; BRAF
* BRAF phosphorylates MAP2K1
* DOCK1 -> RAC1/RAC2/RAC3
* PTEN -| PTK2 (dephosphorylation)
* PTEN -| Phosphatidylinositol-3,4,5-trisphosphate (dephosphorylation)
* Phosphatidylinositol-3,4,5-trisphosphate -> ILK; PDPK1; AKT2/AKT3/AKT1
* CDC42 -> PAK1 group
* CDC42 -> ACTG1 group; RAC1/RAC2/RAC3 (indirect effect)
* EGF group (EGF, PDGFA, PDGFB, VEGFA, PGF, VEGFC, VEGFD, PDGFD, PDGFC, IGF1, HGF, 125629104 [PGF]) -> EGFR group (EGFR, PDGFRA, ERBB2, IGF1R, PDGFRB, FLT1, FLT4, KDR, MET, 125642670 [FLT1])
* EGFR group -> SHC1 group; PTK2; PIK3CD group
* EMP1 --- EGFR group

Genes
* 125625566: phosphatidylinositol 4-phosphate 5-kinase type-1 alpha isoform X1 [K00889; EC 2.7.1.68]
* PIP5K1C (125627234): phosphatidylinositol 4-phosphate 5-kinase type-1 gamma isoform X1 [K00889; EC 2.7.1.68]
* PIP5K1B (125637360): phosphatidylinositol 4-phosphate 5-kinase type-1 beta isoform X1 [K00889; EC 2.7.1.68]
* MYLK3 (125620794): myosin light chain kinase 3 isoform X1 [K00907; EC 2.7.11.18]
* MYLK2 (125622373): myosin light chain kinase 2, skeletal/cardiac muscle isoform X1 [K00907; EC 2.7.11.18]
* 125626614: myosin light chain kinase, smooth muscle-like [K00907; EC 2.7.11.18]
* MYLK4 (125632076): LOW QUALITY PROTEIN: myosin light chain kinase family member 4 [K00907; EC 2.7.11.18]
* MYLK (125644702): myosin light chain kinase, smooth muscle isoform X1 [K00907; EC 2.7.11.18]
* PIK3CD (125624203): phosphatidylinositol 4,5-bisphosphate 3-kinase catalytic subunit delta isoform [K00922; EC 2.7.1.153]
* 125628531: phosphatidylinositol 4,5-bisphosphate 3-kinase catalytic subunit alpha isoform-like [K00922; EC 2.7.1.153]
* PIK3CA (125642142): phosphatidylinositol 4,5-bisphosphate 3-kinase catalytic subunit alpha isoform isoform X1 [K00922; EC 2.7.1.153]
* PIK3CB (125642447): phosphatidylinositol 4,5-bisphosphate 3-kinase catalytic subunit beta isoform isoform X1 [K00922; EC 2.7.1.153]
* PTEN (125639423): phosphatidylinositol 3,4,5-trisphosphate 3-phosphatase and dual-specificity protein phosphatase PTEN isoform X1 [K01110; EC 3.1.3.16, 3.1.3.48, 3.1.3.67]
* CTNNB1 (125631735): catenin beta-1 [K02105]
* BAD (125640640): bcl2-associated agonist of cell death [K02158]
* BCL2 (125632069): apoptosis regulator Bcl-2 [K02161]
* PIK3R2 (125626958): phosphatidylinositol 3-kinase regulatory subunit beta isoform X1 [K02649]
* PIK3R1 (125636597): phosphatidylinositol 3-kinase regulatory subunit alpha isoform X1 [K02649]
* PIK3R3 (125640830): phosphatidylinositol 3-kinase regulatory subunit gamma isoform X1 [K02649]
* PRKCA (125621080): protein kinase C alpha type [K02677; EC 2.7.11.13]
* HRAS (125637699): GTPase HRas [K02833]
* GSK3B (125621702): glycogen synthase kinase-3 beta isoform X1 [K03083; EC 2.7.11.26]
* SOS1 (125633300): son of sevenless homolog 1 isoform X1 [K03099]
* SOS2 (125637809): son of sevenless homolog 2 isoform X1 [K03099]
* CAPN2 (125633672): calpain-2 catalytic subunit [K03853; EC 3.4.22.53]
* VWF (125623879): von Willebrand factor [K03900]
* RASGRF1 (125643387): Ras-specific guanine nucleotide-releasing factor 1 [K04349]
* RAP1A (125625088): ras-related protein Rap-1A isoform X1 [K04353]
* EGF (125635272): epidermal growth factor [K04357]
* PDGFA (125643930): platelet-derived growth factor subunit A [K04359]
* EGFR (125631817): epidermal growth factor receptor isoform X1 [K04361; EC 2.7.10.1]
* PDGFRA (125635912): platelet-derived growth factor receptor alpha [K04363; EC 2.7.10.1]
* GRB2 (125621222): growth factor receptor-bound protein 2 [K04364]
* BRAF (125626994): serine/threonine-protein kinase B-raf isoform X1 [K04365; EC 2.7.11.1]
* RAF1 (125640538): RAF proto-oncogene serine/threonine-protein kinase isoform X1 [K04366; EC 2.7.11.1]
* MAP2K1 (125644013): dual specificity mitogen-activated protein kinase kinase 1 isoform X1 [K04368; EC 2.7.12.2]
* MAPK1 (125623233): mitogen-activated protein kinase 1 isoform X1 [K04371; EC 2.7.11.24]
* MAPK3 (125638210): mitogen-activated protein kinase 3 [K04371; EC 2.7.11.24]
* ELK1 (125628416): ETS domain-containing protein Elk-1 isoform X1 [K04375]
* RAC1 (125643452): ras-related C3 botulinum toxin substrate 1 [K04392]
* CDC42 (125624339): cell division control protein 42 homolog isoform X1 [K04393]
* PAK1 (125632317): serine/threonine-protein kinase PAK 1 [K04409; EC 2.7.11.1]
* PAK2 (125642532): serine/threonine-protein kinase PAK 2 isoform X1 [K04410; EC 2.7.11.1]
* FLNA (125628032): LOW QUALITY PROTEIN: filamin-A [K04437]
* CRKL (125623040): C-crk adapter molecule crk [K04438]
* CRK (125623828): C-crk adapter molecule crk [K04438]
* 125638297: C-crk adapter molecule crk [K04438]
* MAPK10 (125635834): mitogen-activated protein kinase 10 isoform X1 [K04440; EC 2.7.11.24]
* MAPK8 (125640528): mitogen-activated protein kinase 8 isoform X1 [K04440; EC 2.7.11.24]
* MAPK9 (125640964): mitogen-activated protein kinase 9 isoform X1 [K04440; EC 2.7.11.24]
* JUN (125641435): transcription factor Jun [K04448]
* AKT2 (125628110): RAC-beta serine/threonine-protein kinase isoform X1 [K04456; EC 2.7.11.1]
* AKT3 (125633846): RAC-gamma serine/threonine-protein kinase isoform X1 [K04456; EC 2.7.11.1]
* AKT1 (125638191): RAC-alpha serine/threonine-protein kinase isoform X1 [K04456; EC 2.7.11.1]
* CCND1 (125638229): G1/S-specific cyclin-D1 [K04503]
* 125628424: transforming protein RhoA-like isoform X1 [K04513]
* RHOA (125639525): transforming protein RhoA isoform X1 [K04513]
* ROCK1 (125632360): rho-associated protein kinase 1 isoform X1 [K04514; EC 2.7.11.39]
* THBS3 (125625913): thrombospondin-3 isoform X1 [K04659]
* COMP (125626944): cartilage oligomeric matrix protein [K04659]
* THBS2 (125633947): thrombospondin-2 [K04659]
* THBS4 (125636495): thrombospondin-4 [K04659]
* XIAP (125642440): E3 ubiquitin-protein ligase XIAP isoform X1 [K04725; EC 2.3.2.27]
* ERBB2 (125626753): receptor tyrosine-protein kinase erbB-2 [K05083; EC 2.7.10.1]
* IGF1R (125643327): insulin-like growth factor 1 receptor isoform X1 [K05087; EC 2.7.10.1]
* PDGFRB (125640811): platelet-derived growth factor receptor beta [K05089; EC 2.7.10.1]
* FLT1 (125635173): vascular endothelial growth factor receptor 1 isoform X1 [K05096; EC 2.7.10.1]
* 125642670: vascular endothelial growth factor receptor kdr-like isoform X1 [K05096; EC 2.7.10.1]
* FLT4 (125640897): vascular endothelial growth factor receptor 3 isoform X1 [K05097; EC 2.7.10.1]
* KDR (125635910): vascular endothelial growth factor receptor 2 isoform X1 [K05098; EC 2.7.10.1]
* MET (125630351): hepatocyte growth factor receptor [K05099; EC 2.7.10.1]
* VEGFA (125633782): vascular endothelial growth factor A isoform X1 [K05448]
* VEGFC (125635734): vascular endothelial growth factor C/D [K05449]
* VEGFD (125641502): vascular endothelial growth factor C/D [K05449]
* PDGFD (125634000): platelet derived growth factor C/D [K05450]
* PDGFC (125635610): platelet derived growth factor C/D [K05450]
* IGF1 (125627421): insulin-like growth factor 1 [K05459]
* HGF (125630483): hepatocyte growth factor [K05460]
* LAMC1 (125641177): laminin, gamma 1 [K05635]
* LAMB1 (125630409): laminin, beta 1 [K05636]
* LAMA1 (125632329): laminin, alpha 1/2 [K05637]
* LAMA2 (125634182): laminin, alpha 1/2 [K05637]
* ACTG1 (125621162): actin, cytoplasmic 2 [K05692]
* ACTL8 (125624242): actin-like protein 8 [K05692]
* 125631072: actin, muscle [K05692]
* ACTBL2 (125636901): LOW QUALITY PROTEIN: beta-actin-like protein 2 [K05692]
* ACTRT3 (125642905): actin-related protein T3 [K05692]
* 125643424: actin, cytoplasmic type 5 [K05692]
* ACTB (125643554): actin, cytoplasmic 1 [K05692]
* 125643988: uncharacterized protein LOC125643988 [K05692]
* 125644321: actin, cytoplasmic type 5-like [K05692]
* ACTN4 (125628398): alpha-actinin-4 isoform X1 [K05699]
* ACTN1 (125637611): alpha-actinin-1 isoform X1 [K05699]
* VCL (125640217): vinculin isoform X1 [K05700]
* FGR (125624883): tyrosine-protein kinase Fgr isoform X1 [K05703; EC 2.7.10.2]
* FYN (125634270): tyrosine-protein kinase Fyn isoform X1 [K05703; EC 2.7.10.2]
* SRC (125621973): proto-oncogene tyrosine-protein kinase Src isoform X1 [K05704; EC 2.7.10.2]
* FN1 (125644851): fibronectin isoform X1 [K05717]
* ITGB1 (125631290): integrin beta-1 isoform X1 [K05719]
* PTK2 (125632875): focal adhesion kinase 1 isoform X1 [K05725; EC 2.7.10.2]
* BCAR1 (125620869): breast cancer anti-estrogen resistance 1 [K05726]
* VAV2 (125623577): guanine nucleotide exchange factor VAV [K05730]
* VAV1 (125627664): guanine nucleotide exchange factor VAV [K05730]
* VAV3 (125641314): guanine nucleotide exchange factor VAV [K05730]
* ARHGAP35 (125628026): glucocorticoid receptor DNA-binding factor 1 [K05732]
* PAK3 (125642537): serine/threonine-protein kinase PAK 3 isoform X1 [K05733; EC 2.7.11.1]
* PAK4 (125628134): serine/threonine-protein kinase PAK 4 isoform X1 [K05734; EC 2.7.11.1]
* PAK6 (125637719): serine/threonine-protein kinase PAK 6 [K05735; EC 2.7.11.1]
* PAK5 (125633379): serine/threonine-protein kinase PAK 5 isoform X1 [K05736; EC 2.7.11.1]
* DIAPH1 (125641567): diaphanous 1 [K05740]
* PXN (125623234): paxillin [K05760]
* COL1A1 (125626786): collagen type I alpha [K06236]
* COL1A2 (125631441): collagen type I alpha [K06236]
* COL4A2 (125638850): collagen alpha-2(IV) chain [K06237]
* COL4A1 (125638858): collagen alpha-1(IV) chain isoform X1 [K06237]
* COL4A3 (125642575): collagen alpha-3(IV) chain [K06237]
* COL4A4 (125642576): collagen alpha-4(IV) chain isoform X1 [K06237]
* COL4A6 (125643135): collagen alpha-6(IV) chain isoform X1 [K06237]
* COL4A5 (125643229): collagen alpha-5(IV) chain isoform X1 [K06237]
* 125631019: LOW QUALITY PROTEIN: collagen alpha-4(VI) chain-like [K06238]
* COL6A6 (125631683): collagen alpha-6(VI) chain [K06238]
* COL6A3 (125644813): collagen alpha-3(VI) chain [K06238]
* COL6A1 (125644819): collagen alpha-1(VI) chain [K06238]
* COL6A2 (125644894): collagen alpha-2(VI) chain isoform X1 [K06238]
* LAMA3 (125631052): laminin, alpha 3/5 [K06240]
* LAMA4 (125634262): laminin, alpha 4 [K06241]
* 125639428: laminin, beta 2 [K06243]
* LAMB2 (125639429): laminin, beta 2 [K06243]
* LAMB3 (125625140): laminin, beta 3 [K06244]
* LAMB4 (125630407): laminin, beta 4 [K06245]
* LAMC2 (125641178): laminin, gamma 2 [K06246]
* LAMC3 (125623590): laminin, gamma 3 [K06247]
* CHAD (125621256): chondroadherin [K06248]
* RELN (125630448): reelin [K06249; EC 3.4.21.-]
* SPP1 (125635673): secreted phosphoprotein 1 [K06250]
* VTN (125624037): vitronectin [K06251]
* TNXB (125621156): tenascin [K06252]
* TNC (125623419): tenascin [K06252]
* TNR (125641098): tenascin [K06252]
* TNN (125641309): tenascin [K06252]
* IBSP (125635498): integrin binding sialoprotein [K06253]
* PPP1CC (125622712): serine/threonine-protein phosphatase PP1-gamma catalytic subunit [K06269; EC 3.1.3.16]
* PPP1CB (125633732): serine/threonine-protein phosphatase PP1-beta catalytic subunit isoform X1 [K06269; EC 3.1.3.16]
* PPP1CA (125638317): serine/threonine-protein phosphatase PP1-alpha catalytic subunit [K06269; EC 3.1.3.16]
* TLN1 (125629284): talin-1 [K06271]
* TLN2 (125643602): talin-2 [K06271]
* ILK (125638817): integrin-linked protein kinase isoform X1 [K06272; EC 2.7.11.1]
* ZYX (125622947): zyxin [K06273]
* VASP (125629090): vasodilator-stimulated phosphoprotein isoform X1 [K06274]
* PARVB (125624450): beta-parvin isoform X1 [K06275]
* PARVG (125624460): gamma-parvin [K06275]
* PARVA (125639092): alpha-parvin isoform X1 [K06275]
* PDPK1 (125643573): 3-phosphoinositide-dependent protein kinase 1 isoform X1 [K06276; EC 2.7.11.1]
* RAPGEF1 (125623397): Rap guanine nucleotide exchange factor 1 [K06277]
* CAV1 (125630350): caveolin 1 [K06278]
* SHC1 (125625917): SHC-transforming protein 1 [K06279]
* ITGA2B (125626580): LOW QUALITY PROTEIN: integrin alpha-IIb [K06476]
* ITGA1 (125637167): integrin alpha-1 [K06480]
* ITGA2 (125637166): integrin alpha-2 isoform X1 [K06481]
* ITGA3 (125626591): integrin alpha-3 isoform X1 [K06482]
* ITGA4 (125644990): LOW QUALITY PROTEIN: integrin alpha-4 [K06483]
* ITGA5 (125627538): integrin alpha-5 isoform X1 [K06484]
* ITGA6 (125644516): integrin alpha-6 isoform X1 [K06485]
* ITGAV (125644808): integrin alpha-V [K06487]
* ITGB3 (125626836): integrin beta-3 [K06493]
* ITGB4 (125621351): integrin beta-4 isoform X1 [K06525]
* ITGA7 (125627428): LOW QUALITY PROTEIN: integrin alpha-7 [K06583]
* ITGA8 (125631391): integrin alpha 8 [K06584]
* ITGA9 (125631788): integrin alpha 9 [K06585]
* ITGA10 (125625971): integrin alpha 10 [K06586]
* ITGA11 (125644032): integrin alpha 11 [K06587]
* ITGB5 (125644705): integrin beta 5 [K06588]
* ITGB6 (125645095): integrin beta-6 [K06589]
* ITGB7 (125629345): LOW QUALITY PROTEIN: integrin beta-7 [K06590]
* ITGB8 (125631511): integrin beta-8 isoform X1 [K06591]
* RAP1B (125630229): ras-related protein Rap-1b [K07836]
* RAC2 (125628407): ras-related C3 botulinum toxin substrate 2 isoform X1 [K07860]
* RAC3 (125621189): ras-related C3 botulinum toxin substrate 3 [K07861]
* COL9A3 (125622675): collagen type IX alpha [K08131]
* COL9A2 (125624630): collagen type IX alpha [K08131]
* COL9A1 (125634787): collagen type IX alpha [K08131]
* CCND2 (125623801): G1/S-specific cyclin-D2 [K10151]
* CCND3 (125624926): G1/S-specific cyclin-D3 [K10152]
* MYL2 (125623103): myosin regulatory light chain 2, ventricular/cardiac muscle isoform isoform X1 [K10351]
* PPP1R12B (125625093): protein phosphatase 1 regulatory subunit 12B [K12329]
* MYL5 (125637243): myosin light chain 5 [K12753]
* MYL7 (125626442): myosin regulatory light chain 2, atrial isoform [K12754]
* MYL9 (125622365): myosin regulatory light polypeptide 9 [K12755]
* MYL10 (125624016): myosin regulatory light chain 10 [K12756]
* 125632341: myosin regulatory light chain 2, smooth muscle minor isoform [K12757]
* 125632342: myosin regulatory light chain 12B-like [K12757]
* MYL11 (125638959): myosin regulatory light chain 2, skeletal muscle isoform [K12758]
* CAV2 (125630349): caveolin 2 [K12958]
* CAV3 (125639324): caveolin 3 [K12959]
* DOCK1 (125639584): dedicator of cytokinesis protein 1 [K13708]
* ARHGAP5 (125638067): Rho GTPase-activating protein 5 [K13709]
* BIRC2 (125633882): inhibitor of apoptosis protein-like [K16060]
* THBS1 (125638126): thrombospondin-1 [K16857]
* 125629104: placenta growth factor [K16859]
* PGF (125637597): placenta growth factor [K16859]
* PDGFB (125629091): platelet-derived growth factor subunit B [K17386]
* ROCK2 (125634574): rho-associated protein kinase 2 isoform X1 [K17388; EC 2.7.11.39]
* SHC2 (125627065): SHC-transforming protein 2 isoform X1 [K17447]
* SHC3 (125636728): SHC-transforming protein 3 [K17448]
* SHC4 (125644095): SHC-transforming protein 4 [K17449]
* PPP1R12C (125627872): protein phosphatase 1 regulatory subunit 12C [K17457]
* PRKCB (125643497): protein kinase C beta type isoform X1 [K19662; EC 2.7.11.13]
* PRKCG (125627876): protein kinase C gamma type [K19663; EC 2.7.11.13]
* COL2A1 (125629333): collagen type II alpha [K19719]
* EMP1 (125629972): epithelial membrane protein 1 [K26255]
* EMP2 (125643648): epithelial membrane protein 2 [K26256]
* FLNB (125639737): filamin-B [K27392]
